Organism: Brassica napus
Source: MapMan bin assignment (PLAZA 5.0)

Genes assigned to this bin (12):
C02p03890, C08p00980, C02p03900, C05p02460, A08p37020, C09p09120, A09p67940, A02p00010, C03p04620, C08p52360, A09p08050, A03p04160

MapMan bin: Protein biosynthesis > ribosome biogenesis > small ribosomal subunit (SSU) > SSU proteome > component RPS15
Identifier: 17.1.3.1.16
Parent bin: Protein biosynthesis > ribosome biogenesis > small ribosomal subunit (SSU) > SSU proteome
